Organism: Rhodotorula toruloides NP11. Proteins placed by automatic annotation (unreviewed entries).

Sub-pathway: N-acetyl-alpha-D-glucosamine 1-phosphate from alpha-D-glucosamine 6-phosphate (route I)
Step 1 of 2: glucosamine-phosphate N-acetyltransferase (EC 2.3.1.4). Genes: RHTO_04876 (M7X304)
  D-glucosamine 6-phosphate + acetyl-CoA = N-acetyl-D-glucosamine 6-phosphate + CoA + H(+) [RHEA:10292]
Step 2 of 2: phosphoacetylglucosamine mutase (EC 5.4.2.3). Genes: RHTO_01639 (M7XCR6)
  N-acetyl-alpha-D-glucosamine 1-phosphate = N-acetyl-D-glucosamine 6-phosphate [RHEA:23804]

Sub-pathway: alpha-D-glucosamine 6-phosphate from D-fructose 6-phosphate
Step 1 of 1: glutamine--fructose-6-phosphate transaminase (isomerizing) (EC 2.6.1.16). Genes: RHTO_02328 (M7WSE0)
  D-fructose 6-phosphate + L-glutamine = D-glucosamine 6-phosphate + L-glutamate [RHEA:13237]

Not placed at a step:
Other members. Genes: RHTO_04915 (M7X3S8)

Pathway: UDP-N-acetyl-alpha-D-glucosamine biosynthesis (nucleotide-sugar biosynthesis) in Rhodotorula toruloides NP11.
